Phosphatidylcholine biosynthesis in Sodiomyces alkalinus F11

Class: Phospholipid metabolism. Proteins placed by automatic annotation (unreviewed entries).

Member: phosphatidylethanolamine N-methyltransferase (EC 2.1.1.17). Genes: SODALDRAFT_277008 (A0A3N2PWI9)
  a 1,2-diacyl-sn-glycero-3-phosphoethanolamine + S-adenosyl-L-methionine = a 1,2-diacyl-sn-glycero-3-phospho-N-methylethanolamine + S-adenosyl-L-homocysteine + H(+) [RHEA:11164]
Member: phosphatidyl-N-methylethanolamine N-methyltransferase (EC 2.1.1.71). Genes: SODALDRAFT_282500 (A0A3N2PQB8)
  a 1,2-diacyl-sn-glycero-3-phospho-N,N-dimethylethanolamine + S-adenosyl-L-methionine = a 1,2-diacyl-sn-glycero-3-phosphocholine + S-adenosyl-L-homocysteine + H(+) [RHEA:32739]
  a 1,2-diacyl-sn-glycero-3-phospho-N-methylethanolamine + S-adenosyl-L-methionine = a 1,2-diacyl-sn-glycero-3-phospho-N,N-dimethylethanolamine + S-adenosyl-L-homocysteine + H(+) [RHEA:32735]
